# DNA replication - Sander lucioperca (pikeperch)
KEGG pathway sluc03030
Organism: Sander lucioperca (pikeperch) (Eukaryotes > Animals > Fishes > other Teleostei)
The steps and any description are KEGG's general ones. This genome's genes are matched to them by orthology.
Class: Genetic Information Processing > Replication and repair

[Genes]
mcm5 (116065444): DNA replication licensing factor MCM5 [K02209; EC 5.6.2.3]
mcm7 (116052610): DNA replication licensing factor MCM7 [K02210; EC 5.6.2.3]
mcm4 (116045998): DNA replication licensing factor MCM4 [K02212; EC 5.6.2.3]
pola1 (116037945): DNA polymerase alpha subunit A [K02320; EC 2.7.7.7]
pola2 (116052573): DNA polymerase alpha subunit B [K02321]
pole (116056776): DNA polymerase epsilon catalytic subunit A [K02324; EC 2.7.7.7]
pole2 (116057646): DNA polymerase epsilon subunit 2 [K02325; EC 2.7.7.7]
pole3 (116067300): DNA polymerase epsilon subunit 3 [K02326; EC 2.7.7.7]
pold1 (116065196): DNA polymerase delta catalytic subunit [K02327; EC 2.7.7.7]
pold2 (116057256): DNA polymerase delta subunit 2 [K02328]
mcm2 (116034541): DNA replication licensing factor MCM2 [K02540; EC 5.6.2.3]
mcm3 (116046988): DNA replication licensing factor MCM3 [K02541; EC 5.6.2.3]
mcm6 (116055076): DNA replication licensing factor MCM6 [K02542; EC 5.6.2.3]
prim1 (116062177): DNA primase small subunit [K02684; EC 2.7.7.102]
prim2 (116052566): DNA primase large subunit [K02685]
ssbp1 (116059983): single-stranded DNA-binding protein, mitochondrial [K03111]
rnaseh1 (116055842): ribonuclease HI [K03469; EC 3.1.26.4]
pold3 (116044919): DNA polymerase delta subunit 3 isoform X1 [K03504]
pold4 (116060471): DNA polymerase delta subunit 4 [K03505]
pole4 (116055235): DNA polymerase epsilon subunit 4 [K03506; EC 2.7.7.7]
fen1 (116046282): flap endonuclease 1 [K04799; EC 3.1.-.-]
zgc:110269 (116048816): probable flap endonuclease 1 homolog isoform X1 [K04799; EC 3.1.-.-]
pcna (116054015): proliferating cell nuclear antigen [K04802]
116037019: replication protein A 70 kDa DNA-binding subunit-like isoform X1 [K07466]
rpa1 (116041168): replication protein A 70 kDa DNA-binding subunit isoform X1 [K07466]
116035712: replication protein A 32 kDa subunit-like isoform X1 [K10739]
rpa2 (116042988): replication protein A 32 kDa subunit isoform X1 [K10739]
rpa3 (116035930): replication protein A 14 kDa subunit [K10740]
dna2 (116060664): DNA replication ATP-dependent helicase/nuclease Dna2 [K10742; EC 5.6.2.3, 3.1.-.-]
rnaseh2a (116040547): ribonuclease H2 subunit A [K10743; EC 3.1.26.4]
rnaseh2b (116045858): ribonuclease H2 subunit B [K10744]
rnaseh2c (116052374): ribonuclease H2 subunit C [K10745]
lig1 (116040574): DNA ligase 1 isoform X1 [K10747; EC 6.5.1.1, 6.5.1.6, 6.5.1.7]
rfc1 (116040548): replication factor C subunit 1 isoform X1 [K10754]
rfc4 (116035339): replication factor C subunit 4 [K10755]
116037820: replication factor C subunit 2-like [K10755]
116059908: replication factor C subunit 2-like [K10755]
116063541: replication factor C subunit 2-like isoform X1 [K10755]
118494087: LOW QUALITY PROTEIN: replication factor C subunit 2-like [K10755]
118494673: replication factor C subunit 2-like [K10755]
rfc3 (116036952): replication factor C subunit 3 [K10756]
rfc5 (116054389): replication factor C subunit 5 [K10756]
